# Integrated stress response (ISR) signaling pathway - Halalkaliarchaeum desulfuricum
KEGG pathway hdf04156
Organism: Halalkaliarchaeum desulfuricum (Prokaryotes > Archaea > Methanobacteriota > Halalkaliarchaeum)
Genes are placed on KEGG's reference pathway by orthology. The organism may not use every step.
Class: Cellular Processes > Cell growth and death

Genes
- dnaK (AArcSl_1421): molecular chaperone DnaK [K04043]
